# Phosphotransferase system (PTS) - Rahnella bonaserana
KEGG pathway rbon02060
Organism: Rahnella bonaserana (Prokaryotes > Bacteria > Enterobacteria > Rahnella)
Projected from a reference pathway through KEGG orthologs, so not all of it need apply to this organism.
Class: Environmental Information Processing > Membrane transport

[Interactions and regulation (reference wiring, genes placed by orthology)]
  D-Glucose is linked to the complex of crr + ptsG (relation type not given).
  The complex of crr + ptsG is linked to D-Glucose 6-phosphate (relation type not given).
  ptsH activates the complex of crr + ptsG, nagE, the complex of malX/QNM34_02990 [malX]/QNM34_04075 [malX] + crr, QNM34_08615 [scrA]/QNM34_17615 [scrA], bglF/QNM34_09280 [bglF]/QNM34_19830 [bglF], crr, the complex of treB + crr, the complex of chbC group (chbC, QNM34_00735 [celB], QNM34_00875 [celB], QNM34_04145 [celB], QNM34_22245 [celB]) + QNM34_00870 [celA] group (QNM34_00870 [celA], QNM34_04155 [celA], QNM34_09510 [celA], QNM34_13460 [celA]) + chbA/QNM34_04140 [celC], QNM34_00140 [mtlA], mngA, the complex of QNM34_14860 [manZ] + QNM34_14855 [manY]/QNM34_19230 [manY] + manX/QNM34_19220 [manXa], the complex of QNM34_18735 [srlE] + srlB + QNM34_18740 [srlA], the complex of gatB + QNM34_17790 [gatC] + gatA and the complex of ulaA/QNM34_06400 [ulaA]/QNM34_09825 [ulaA] + ulaC/QNM34_06390 [ulaC]/QNM34_09835 [ulaC] + ulaB/QNM34_06395 [ulaB]/QNM34_09830 [ulaB] by phosphorylation.
  The complex of QNM34_14860 [manZ] + QNM34_14855 [manY]/QNM34_19230 [manY] + manX/QNM34_19220 [manXa] is linked to D-Mannose 6-phosphate (relation type not given).
  nagE is linked to N-Acetyl-D-glucosamine 6-phosphate (relation type not given).
  The complex of malX/QNM34_02990 [malX]/QNM34_04075 [malX] + crr is linked to Maltose 6'-phosphate/D-Glucose 6-phosphate (relation type not given).
  bglF/QNM34_09280 [bglF]/QNM34_19830 [bglF] is linked to Arbutin 6-phosphate/Salicin 6-phosphate (relation type not given).
  QNM34_08615 [scrA]/QNM34_17615 [scrA] is linked to Sucrose 6-phosphate (relation type not given).
  crr is linked to Arbutin 6-phosphate/Salicin 6-phosphate/6-Phospho-beta-D-glucosyl-(1,4)-D-glucose (relation type not given).
  crr is linked to N-Acetylmuramic acid 6-phosphate (relation type not given).
  The complex of treB + crr is linked to alpha,alpha'-Trehalose 6-phosphate (relation type not given).
  The complex of gatB + QNM34_17790 [gatC] + gatA is linked to Galactitol 1-phosphate (relation type not given).
  The complex of QNM34_18735 [srlE] + srlB + QNM34_18740 [srlA] is linked to Sorbitol 6-phosphate (relation type not given).
  mngA is linked to 2-O-(6-Phospho-alpha-mannosyl)-D-glycerate (relation type not given).
  QNM34_00140 [mtlA] is linked to D-Mannitol 1-phosphate (relation type not given).
  The complex of ulaA/QNM34_06400 [ulaA]/QNM34_09825 [ulaA] + ulaC/QNM34_06390 [ulaC]/QNM34_09835 [ulaC] + ulaB/QNM34_06395 [ulaB]/QNM34_09830 [ulaB] is linked to L-Ascorbate 6-phosphate (relation type not given).
  The complex of chbC group + QNM34_00870 [celA] group + chbA/QNM34_04140 [celC] is linked to N,N'-Diacetylchitobiose 6'-phosphate/6-Phospho-beta-D-glucosyl-(1,4)-D-glucose (relation type not given).
  D-Mannose is linked to the complex of QNM34_14860 [manZ] + QNM34_14855 [manY]/QNM34_19230 [manY] + manX/QNM34_19220 [manXa] (relation type not given).
  fruB/ptsH activates fruA by phosphorylation.
  fruK is linked to beta-D-Fructose 1,6-bisphosphate (relation type not given).
  N-Acetyl-D-glucosamine is linked to nagE (relation type not given).
  Maltose/D-Glucose is linked to the complex of malX/QNM34_02990 [malX]/QNM34_04075 [malX] + crr (relation type not given).
  ptsP activates npr by phosphorylation.
  npr activates ptsN by phosphorylation.
  Sucrose is linked to QNM34_08615 [scrA]/QNM34_17615 [scrA] (relation type not given).
  Arbutin/Salicin is linked to bglF/QNM34_09280 [bglF]/QNM34_19830 [bglF] (relation type not given).
  Arbutin/Salicin/Cellobiose is linked to crr (relation type not given).
  Nitrogen is linked to ptsN (relation type not given).
  alpha,alpha-Trehalose is linked to the complex of treB + crr (relation type not given).
  N-Acetylmuramate is linked to crr (relation type not given).
  D-Sorbitol is linked to the complex of QNM34_18735 [srlE] + srlB + QNM34_18740 [srlA] (relation type not given).
  Galactitol is linked to the complex of gatB + QNM34_17790 [gatC] + gatA (relation type not given).
  Mannitol is linked to QNM34_00140 [mtlA] (relation type not given).
  2-O-(alpha-D-Mannosyl)-D-glycerate is linked to mngA (relation type not given).
  Ascorbate is linked to the complex of ulaA/QNM34_06400 [ulaA]/QNM34_09825 [ulaA] + ulaC/QNM34_06390 [ulaC]/QNM34_09835 [ulaC] + ulaB/QNM34_06395 [ulaB]/QNM34_09830 [ulaB] (relation type not given).
  Cellobiose/Chitobiose is linked to the complex of chbC group + QNM34_00870 [celA] group + chbA/QNM34_04140 [celC] (relation type not given).

[Genes]
  ptsH (QNM34_05655): phosphocarrier protein Hpr [K02784]
  crr (QNM34_05645): PTS glucose transporter subunit IIA [K02777; EC 2.7.1.-]
  ptsG (QNM34_15125): PTS glucose transporter subunit IIBC [K02779; EC 2.7.1.199]
  nagE (QNM34_16390): PTS N-acetyl glucosamine transporter subunit IIABC [K02804; EC 2.7.1.193]
  QNM34_02990: maltose/glucose-specific PTS transporter subunit IIC [K02791; EC 2.7.1.199, 2.7.1.208]
  QNM34_04075: PTS transporter subunit EIIC [K02791; EC 2.7.1.199, 2.7.1.208]
  malX (QNM34_11265): maltose/glucose-specific PTS transporter subunit IIBC [K02791; EC 2.7.1.199, 2.7.1.208]
  QNM34_08615: sucrose-specific PTS transporter subunit IIBC [K02810; EC 2.7.1.211]
  QNM34_17615: PTS transporter subunit EIIC [K02810; EC 2.7.1.211]
  QNM34_09280: PTS transporter subunit EIIC [K02757; EC 2.7.1.-]
  bglF (QNM34_13015): PTS beta-glucoside transporter subunit IIABC [K02757; EC 2.7.1.-]
  QNM34_19830: PTS transporter subunit EIIC [K02757; EC 2.7.1.-]
  treB (QNM34_02515): PTS trehalose transporter subunit IIBC [K02819; EC 2.7.1.201]
  QNM34_00140: PTS mannitol transporter subunit IICBA [K02800; EC 2.7.1.197]
  mngA (QNM34_03875): PTS 2-O-a-mannosyl-D-glycerate transporter subunit IIABC [K11200; EC 2.7.1.195]
  QNM34_04140: PTS lactose/cellobiose transporter subunit IIA [K02759; EC 2.7.1.196, 2.7.1.205]
  chbA (QNM34_09520): PTS N,N'-diacetylchitobiose transporter subunit IIA [K02759; EC 2.7.1.196, 2.7.1.205]
  QNM34_00870: PTS sugar transporter subunit IIB [K02760; EC 2.7.1.196, 2.7.1.205]
  QNM34_04155: PTS sugar transporter subunit IIB [K02760; EC 2.7.1.196, 2.7.1.205]
  QNM34_09510: PTS sugar transporter subunit IIB [K02760; EC 2.7.1.196, 2.7.1.205]
  QNM34_13460: PTS cellobiose transporter subunit IIB [K02760; EC 2.7.1.196, 2.7.1.205]
  QNM34_00735: PTS transporter subunit EIIC [K02761]
  QNM34_00875: PTS sugar transporter subunit IIC [K02761]
  QNM34_04145: PTS transporter subunit EIIC [K02761]
  chbC (QNM34_09515): PTS N,N'-diacetylchitobiose transporter subunit IIC [K02761]
  QNM34_22245: PTS sugar transporter subunit IIC [K02761]
  QNM34_19220: PTS fructose transporter subunit IIA [K02793; EC 2.7.1.191]
  manX (QNM34_14850): PTS mannose transporter subunit IIAB [K02794; EC 2.7.1.191]
  QNM34_14855: PTS mannose/fructose/sorbose transporter subunit IIC [K02795]
  QNM34_19230: PTS sugar transporter subunit IIC [K02795]
  QNM34_14860: PTS mannose transporter subunit IID [K02796]
  srlB (QNM34_18730): PTS glucitol/sorbitol transporter subunit IIA [K02781; EC 2.7.1.198]
  QNM34_18735: glucitol/sorbitol-specific PTS transporter subunit IIBC [K02782; EC 2.7.1.198]
  QNM34_18740: PTS glucitol/sorbitol transporter subunit IIC [K02783]
  gatA (QNM34_17780): PTS galactitol transporter subunit IIA [K02773; EC 2.7.1.200]
  gatB (QNM34_17785): PTS galactitol transporter subunit IIB [K02774; EC 2.7.1.200]
  QNM34_17790: PTS galactitol transporter subunit IIC [K02775]
  ulaC (QNM34_00995): PTS ascorbate transporter subunit IIA [K02821; EC 2.7.1.194]
  QNM34_06390: PTS sugar transporter subunit IIA [K02821; EC 2.7.1.194]
  QNM34_09835: PTS sugar transporter subunit IIA [K02821; EC 2.7.1.194]
  ulaB (QNM34_00990): PTS ascorbate transporter subunit IIB [K02822; EC 2.7.1.194]
  QNM34_06395: PTS sugar transporter subunit IIB [K02822; EC 2.7.1.194]
  QNM34_09830: PTS sugar transporter subunit IIB [K02822; EC 2.7.1.194]
  ulaA (QNM34_00985): PTS ascorbate transporter subunit IIC [K03475]
  QNM34_06400: PTS ascorbate transporter subunit IIC [K03475]
  QNM34_09825: PTS sugar transporter subunit IIC [K03475]
  fruB (QNM34_06870): fused PTS fructose transporter subunit IIA/HPr protein [K11183; EC 2.7.1.202]
  fruA (QNM34_06880): PTS fructose transporter subunit IIBC [K02770; EC 2.7.1.202]
  fruK (QNM34_06875): 1-phosphofructokinase [K00882; EC 2.7.1.56]
  ptsP (QNM34_04245): phosphoenolpyruvate--protein phosphotransferase [K08484; EC 2.7.3.9]
  npr (QNM34_20255): PTS phosphocarrier protein NPr [K08485]
  ptsN (QNM34_20245): PTS IIA-like nitrogen regulatory protein PtsN [K02806; EC 2.7.1.-]
